RNA processing > RNA modification > thiolation > CTU1-URM1 pathway > adenylyltransferase (CNX5)
Amborella trichopoda, MapMan bin assignment (PLAZA 5.0)

Identifier: 16.5.5.1.3
Parent bin: RNA processing > RNA modification > thiolation > CTU1-URM1 pathway

Genes assigned to this bin (1):
- ATR1128G016
